Polypeptide chain elongation in Gordonia crocea

Class: Protein biosynthesis. Proteins placed by automatic annotation (unreviewed entries).

Other members. Genes: efp (nbrc107697_19330, A0A7I9UXF4)
